A KEGG organism pathway
Organism: Enterobacter hormaechei subsp. hormaechei (Prokaryotes > Bacteria > Enterobacteria > Enterobacter)
Derived from the reference map by orthology, which does not show that the pathway is active here.

[Reaction sequence 1 (genes listed for only part of it)]
(1) Palmitoyl-CoA => trans-Hexadec-2-enoyl-CoA. Palmitoyl-CoA + FAD <=> trans-Hexadec-2-enoyl-CoA + FADH2 (R01279, EC 1.3.99.-). Catalysed by acyl-CoA dehydrogenase: fadE (LI64_04495).
(2) trans-Hexadec-2-enoyl-CoA <=> (S)-3-Hydroxyhexadecanoyl-CoA. (S)-3-Hydroxyhexadecanoyl-CoA <=> trans-Hexadec-2-enoyl-CoA + H2O (R04738, EC 4.2.1.17). Catalysed by enoyl-CoA hydratase: LI64_10415; 3-hydroxyacyl-CoA dehydrogenase / enoyl-CoA hydratase / 3-hydroxybutyryl-CoA epimerase: fadJ (LI64_15040); 3-hydroxyacyl-CoA dehydrogenase / enoyl-CoA hydratase / 3-hydroxybutyryl-CoA epimerase / enoyl-CoA isomerase: fadB (LI64_20915).
(3) (S)-3-Hydroxyhexadecanoyl-CoA <=> 3-Oxopalmitoyl-CoA. (S)-3-Hydroxyhexadecanoyl-CoA + NAD+ <=> 3-Oxopalmitoyl-CoA + NADH + H+ (R04737, EC 1.1.1.35). Catalysed by 3-hydroxyacyl-CoA dehydrogenase / enoyl-CoA hydratase / 3-hydroxybutyryl-CoA epimerase: fadJ; 3-hydroxyacyl-CoA dehydrogenase / enoyl-CoA hydratase / 3-hydroxybutyryl-CoA epimerase / enoyl-CoA isomerase: fadB.
(4) 3-Oxopalmitoyl-CoA <=> Tetradecanoyl-CoA + Acetyl-CoA. Tetradecanoyl-CoA + Acetyl-CoA <=> CoA + 3-Oxopalmitoyl-CoA (R03991, EC 2.3.1.16). Catalysed by acetyl-CoA acyltransferase: fadI (LI64_15045), fadA (LI64_20920).
(5) Tetradecanoyl-CoA => trans-Tetradec-2-enoyl-CoA. Tetradecanoyl-CoA + FAD <=> trans-Tetradec-2-enoyl-CoA + FADH2 (R03990, EC 1.3.99.-). Catalysed by acyl-CoA dehydrogenase: fadE.
(6) trans-Tetradec-2-enoyl-CoA <=> (S)-3-Hydroxytetradecanoyl-CoA. (S)-3-Hydroxytetradecanoyl-CoA <=> trans-Tetradec-2-enoyl-CoA + H2O (R04740, EC 4.2.1.17). Catalysed by enoyl-CoA hydratase: LI64_10415; 3-hydroxyacyl-CoA dehydrogenase / enoyl-CoA hydratase / 3-hydroxybutyryl-CoA epimerase: fadJ; 3-hydroxyacyl-CoA dehydrogenase / enoyl-CoA hydratase / 3-hydroxybutyryl-CoA epimerase / enoyl-CoA isomerase: fadB.
(7) (S)-3-Hydroxytetradecanoyl-CoA <=> 3-Oxotetradecanoyl-CoA. (S)-3-Hydroxytetradecanoyl-CoA + NAD+ <=> 3-Oxotetradecanoyl-CoA + NADH (R04739, EC 1.1.1.35). Catalysed by 3-hydroxyacyl-CoA dehydrogenase / enoyl-CoA hydratase / 3-hydroxybutyryl-CoA epimerase: fadJ; 3-hydroxyacyl-CoA dehydrogenase / enoyl-CoA hydratase / 3-hydroxybutyryl-CoA epimerase / enoyl-CoA isomerase: fadB.
(8) 3-Oxotetradecanoyl-CoA <=> Lauroyl-CoA + Acetyl-CoA. Lauroyl-CoA + Acetyl-CoA <=> CoA + 3-Oxotetradecanoyl-CoA (R03858, EC 2.3.1.16). Catalysed by acetyl-CoA acyltransferase: fadI, fadA.
(9) Lauroyl-CoA => 2-trans-Dodecenoyl-CoA. Lauroyl-CoA + FAD <=> 2-trans-Dodecenoyl-CoA + FADH2 (R03857, EC 1.3.99.-). Catalysed by acyl-CoA dehydrogenase: fadE.
(10) 2-trans-Dodecenoyl-CoA <=> (S)-3-Hydroxydodecanoyl-CoA. (S)-3-Hydroxydodecanoyl-CoA <=> 2-trans-Dodecenoyl-CoA + H2O (R04170, EC 4.2.1.17). Catalysed by enoyl-CoA hydratase: LI64_10415; 3-hydroxyacyl-CoA dehydrogenase / enoyl-CoA hydratase / 3-hydroxybutyryl-CoA epimerase: fadJ; 3-hydroxyacyl-CoA dehydrogenase / enoyl-CoA hydratase / 3-hydroxybutyryl-CoA epimerase / enoyl-CoA isomerase: fadB.
(11) (S)-3-Hydroxydodecanoyl-CoA <=> 3-Oxododecanoyl-CoA. (S)-3-Hydroxydodecanoyl-CoA + NAD+ <=> 3-Oxododecanoyl-CoA + NADH + H+ (R04741, EC 1.1.1.35). Catalysed by 3-hydroxyacyl-CoA dehydrogenase / enoyl-CoA hydratase / 3-hydroxybutyryl-CoA epimerase: fadJ; 3-hydroxyacyl-CoA dehydrogenase / enoyl-CoA hydratase / 3-hydroxybutyryl-CoA epimerase / enoyl-CoA isomerase: fadB.
(12) 3-Oxododecanoyl-CoA <=> Decanoyl-CoA + Acetyl-CoA. Decanoyl-CoA + Acetyl-CoA <=> CoA + 3-Oxododecanoyl-CoA (R04742, EC 2.3.1.16). Catalysed by acetyl-CoA acyltransferase: fadI, fadA.
(13) Decanoyl-CoA => trans-Dec-2-enoyl-CoA. Decanoyl-CoA + FAD <=> trans-Dec-2-enoyl-CoA + FADH2 (R04754, EC 1.3.99.-). Catalysed by acyl-CoA dehydrogenase: fadE.
(14) trans-Dec-2-enoyl-CoA <=> (S)-Hydroxydecanoyl-CoA. (S)-Hydroxydecanoyl-CoA <=> trans-Dec-2-enoyl-CoA + H2O (R04744, EC 4.2.1.17). Catalysed by enoyl-CoA hydratase: LI64_10415; 3-hydroxyacyl-CoA dehydrogenase / enoyl-CoA hydratase / 3-hydroxybutyryl-CoA epimerase: fadJ; 3-hydroxyacyl-CoA dehydrogenase / enoyl-CoA hydratase / 3-hydroxybutyryl-CoA epimerase / enoyl-CoA isomerase: fadB.
(15) (S)-Hydroxydecanoyl-CoA <=> 3-Oxodecanoyl-CoA. Reaction R04743. No gene is listed for this step.
(16) 3-Oxodecanoyl-CoA <=> Octanoyl-CoA + Acetyl-CoA. Octanoyl-CoA + Acetyl-CoA <=> CoA + 3-Oxodecanoyl-CoA (R03778, EC 2.3.1.16). Catalysed by acetyl-CoA acyltransferase: fadI, fadA.
(17) Octanoyl-CoA => trans-Oct-2-enoyl-CoA. Octanoyl-CoA + FAD <=> trans-Oct-2-enoyl-CoA + FADH2 (R03777, EC 1.3.99.-). Catalysed by acyl-CoA dehydrogenase: fadE.
(18) trans-Oct-2-enoyl-CoA <=> (S)-3-Hydroxyoctanoyl-CoA. (S)-3-Hydroxyoctanoyl-CoA <=> trans-Oct-2-enoyl-CoA + H2O (R04746, EC 4.2.1.17). Catalysed by enoyl-CoA hydratase: LI64_10415; 3-hydroxyacyl-CoA dehydrogenase / enoyl-CoA hydratase / 3-hydroxybutyryl-CoA epimerase: fadJ; 3-hydroxyacyl-CoA dehydrogenase / enoyl-CoA hydratase / 3-hydroxybutyryl-CoA epimerase / enoyl-CoA isomerase: fadB.
(19) (S)-3-Hydroxyoctanoyl-CoA <=> 3-Oxooctanoyl-CoA. (S)-3-Hydroxyoctanoyl-CoA + NAD+ <=> 3-Oxooctanoyl-CoA + NADH + H+ (R04745, EC 1.1.1.35). Catalysed by 3-hydroxyacyl-CoA dehydrogenase / enoyl-CoA hydratase / 3-hydroxybutyryl-CoA epimerase: fadJ; 3-hydroxyacyl-CoA dehydrogenase / enoyl-CoA hydratase / 3-hydroxybutyryl-CoA epimerase / enoyl-CoA isomerase: fadB.
(20) 3-Oxooctanoyl-CoA <=> Hexanoyl-CoA + Acetyl-CoA. Hexanoyl-CoA + Acetyl-CoA <=> CoA + 3-Oxooctanoyl-CoA (R04747, EC 2.3.1.16). Catalysed by acetyl-CoA acyltransferase: fadI, fadA.
(21) Hexanoyl-CoA => trans-Hex-2-enoyl-CoA. Hexanoyl-CoA + FAD <=> trans-Hex-2-enoyl-CoA + FADH2 (R04751, EC 1.3.99.-). Catalysed by acyl-CoA dehydrogenase: fadE.
(22) trans-Hex-2-enoyl-CoA <=> (S)-Hydroxyhexanoyl-CoA. (S)-Hydroxyhexanoyl-CoA <=> trans-Hex-2-enoyl-CoA + H2O (R04749, EC 4.2.1.17). Catalysed by enoyl-CoA hydratase: LI64_10415; 3-hydroxyacyl-CoA dehydrogenase / enoyl-CoA hydratase / 3-hydroxybutyryl-CoA epimerase: fadJ; 3-hydroxyacyl-CoA dehydrogenase / enoyl-CoA hydratase / 3-hydroxybutyryl-CoA epimerase / enoyl-CoA isomerase: fadB.
(23) (S)-Hydroxyhexanoyl-CoA <=> 3-Oxohexanoyl-CoA. (S)-Hydroxyhexanoyl-CoA + NAD+ <=> 3-Oxohexanoyl-CoA + NADH + H+ (R04748, EC 1.1.1.35). Catalysed by 3-hydroxyacyl-CoA dehydrogenase / enoyl-CoA hydratase / 3-hydroxybutyryl-CoA epimerase: fadJ; 3-hydroxyacyl-CoA dehydrogenase / enoyl-CoA hydratase / 3-hydroxybutyryl-CoA epimerase / enoyl-CoA isomerase: fadB.
(24) 3-Oxohexanoyl-CoA <=> Butanoyl-CoA + Acetyl-CoA. Acetyl-CoA + Butanoyl-CoA <=> CoA + 3-Oxohexanoyl-CoA (R01177, EC 2.3.1.16, 2.3.1.9). Catalysed by acetyl-CoA C-acetyltransferase: LI64_17190; acetyl-CoA acyltransferase: fadI, fadA.
(25) Butanoyl-CoA => Crotonoyl-CoA. Butanoyl-CoA + FAD <=> FADH2 + Crotonoyl-CoA (R01175, EC 1.3.99.-). Catalysed by acyl-CoA dehydrogenase: fadE.
(26) Crotonoyl-CoA <=> (S)-3-Hydroxybutanoyl-CoA. (S)-3-Hydroxybutanoyl-CoA <=> Crotonoyl-CoA + H2O (R03026, EC 4.2.1.17). Catalysed by enoyl-CoA hydratase: LI64_10415; 3-hydroxyacyl-CoA dehydrogenase / enoyl-CoA hydratase / 3-hydroxybutyryl-CoA epimerase: fadJ; 3-hydroxyacyl-CoA dehydrogenase / enoyl-CoA hydratase / 3-hydroxybutyryl-CoA epimerase / enoyl-CoA isomerase: fadB.
(27) (S)-3-Hydroxybutanoyl-CoA <=> Acetoacetyl-CoA. (S)-3-Hydroxybutanoyl-CoA + NAD+ <=> Acetoacetyl-CoA + NADH + H+ (R01975, EC 1.1.1.35). Catalysed by 3-hydroxyacyl-CoA dehydrogenase / enoyl-CoA hydratase / 3-hydroxybutyryl-CoA epimerase: fadJ; 3-hydroxyacyl-CoA dehydrogenase / enoyl-CoA hydratase / 3-hydroxybutyryl-CoA epimerase / enoyl-CoA isomerase: fadB.
(28) Acetoacetyl-CoA <=> Acetyl-CoA. 2 Acetyl-CoA <=> CoA + Acetoacetyl-CoA (R00238, EC 2.3.1.16, 2.3.1.9). Catalysed by acetyl-CoA C-acetyltransferase: LI64_17190; acetyl-CoA acyltransferase: fadI, fadA.

[Further reactions]
Hexadecanoic acid <=> Palmitoyl-CoA. ATP + Hexadecanoic acid + CoA <=> AMP + Palmitoyl-CoA + Diphosphate (R01280, EC 6.2.1.3). Catalysed by long-chain-fatty-acid---CoA ligase: LI64_12765.
(S)-3-Hydroxybutanoyl-CoA <=> (R)-3-Hydroxybutanoyl-CoA (R03276, EC 5.1.2.3). Catalysed by 3-hydroxyacyl-CoA dehydrogenase / enoyl-CoA hydratase / 3-hydroxybutyryl-CoA epimerase: fadJ; 3-hydroxyacyl-CoA dehydrogenase / enoyl-CoA hydratase / 3-hydroxybutyryl-CoA epimerase / enoyl-CoA isomerase: fadB.
Acyl-carrier protein + Long-chain fatty acid <=> Long-chain acyl-[acyl-carrier protein]. ATP + Long-chain fatty acid + Acyl-carrier protein <=> AMP + Diphosphate + Long-chain acyl-[acyl-carrier protein] (R01406, EC 6.2.1.20). Catalysed by acyl-[acyl-carrier-protein]-phospholipid O-acyltransferase / long-chain-fatty-acid--[acyl-carrier-protein] ligase: LI64_17085.
cis,cis-3,6-Dodecadienoyl-CoA <=> trans,cis-Lauro-2,6-dienoyl-CoA (R04756, EC 5.3.3.8). Catalysed by 3-hydroxyacyl-CoA dehydrogenase / enoyl-CoA hydratase / 3-hydroxybutyryl-CoA epimerase / enoyl-CoA isomerase: fadB.
Primary alcohol <=> Aldehyde. Primary alcohol + NAD+ <=> Aldehyde + NADH + H+ (R00623, EC 1.1.1.1). Catalysed by alcohol dehydrogenase: LI64_21505; S-(hydroxymethyl)glutathione dehydrogenase / alcohol dehydrogenase: LI64_11740, LI64_17920, LI64_23280; acetaldehyde dehydrogenase / alcohol dehydrogenase: LI64_12220; alcohol dehydrogenase, propanol-preferring: adhP (LI64_11015).
Aldehyde <=> Fatty acid. Aldehyde + NAD+ + H2O <=> Fatty acid + NADH + H+ (R00631, EC 1.2.1.3). Catalysed by aldehyde dehydrogenase (NAD+): LI64_02915.
Oxidized rubredoxin => Reduced rubredoxin. 2 Reduced rubredoxin + NAD+ + H+ <=> 2 Oxidized rubredoxin + NADH (R02000, EC 1.18.1.3). Catalysed by 3-phenylpropionate/trans-cinnamate dioxygenase ferredoxin reductase component: LI64_17560.

[Compounds on the reference map, across all species]
CoA; Acetyl-CoA; Aldehyde; Butanoyl-CoA; Palmitoyl-CoA; Fatty acid; Primary alcohol; Acyl-carrier protein; Hexadecanoic acid; Acetoacetyl-CoA; Reduced rubredoxin; Oxidized rubredoxin; Glutarate; Hexadecanal; Glutaryl-CoA; Long-chain fatty acid; 1-Hexadecanol; Crotonoyl-CoA; (S)-3-Hydroxybutanoyl-CoA; Alkane; Lauroyl-CoA; Octanoyl-CoA; Tetradecanoyl-CoA; L-Palmitoylcarnitine; 2-trans-Dodecenoyl-CoA; omega-Hydroxy fatty acid; (R)-3-Hydroxybutanoyl-CoA; alpha-Hydroxy fatty acid; (S)-3-Hydroxyhexadecanoyl-CoA; 3-Oxopalmitoyl-CoA; (S)-3-Hydroxytetradecanoyl-CoA; 3-Oxotetradecanoyl-CoA; (S)-3-Hydroxydodecanoyl-CoA; 3-Oxododecanoyl-CoA; (S)-Hydroxydecanoyl-CoA; 3-Oxodecanoyl-CoA; (S)-3-Hydroxyoctanoyl-CoA; 3-Oxooctanoyl-CoA; (S)-Hydroxyhexanoyl-CoA; 3-Oxohexanoyl-CoA; Hexanoyl-CoA; trans-Hex-2-enoyl-CoA; trans-Hexadec-2-enoyl-CoA; trans-Tetradec-2-enoyl-CoA; Decanoyl-CoA; trans-Dec-2-enoyl-CoA; trans-Oct-2-enoyl-CoA; trans,cis-Lauro-2,6-dienoyl-CoA; cis,cis-3,6-Dodecadienoyl-CoA; Long-chain acyl-[acyl-carrier protein]

The pathway described above: Fatty acid degradation - Enterobacter hormaechei subsp. hormaechei
KEGG pathway eclz00071
Class: Metabolism > Lipid metabolism

[Modules complete in this genome]
beta-Oxidation, acyl-CoA synthesis (M00086)
beta-Oxidation (M00087)

[Related pathways]
Citrate cycle (TCA cycle); Fatty acid biosynthesis; Glycerolipid metabolism; Glyoxylate and dicarboxylate metabolism; Butanoate metabolism
